Organism: Rhodococcus spongiicola. Proteins placed by automatic annotation (unreviewed entries).

Sub-pathway: protein N(6)-(lipoyl)lysine from octanoyl-[acyl-carrier-protein]
Step 1 of 2: lipoyl(octanoyl) transferase (EC 2.3.1.181). Genes: lipB (EF834_08110, A0A438B294)
  octanoyl-[ACP] + L-lysyl-[protein] = N(6)-octanoyl-L-lysyl-[protein] + holo-[ACP] + H(+) [RHEA:17665]
Step 2 of 2: lipoyl synthase (EC 2.8.1.8). Genes: lipA (EF834_08105, A0A438B274)
  [[Fe-S] cluster scaffold protein carrying a second [4Fe-4S](2+) cluster] + N(6)-octanoyl-L-lysyl-[protein] + 2 oxidized [2Fe-2S]-[ferredoxin] + 2 S-adenosyl-L-methionine + 4 H(+) = [[Fe-S] cluster scaffold protein] + N(6)-[(R)-dihydrolipoyl]-L-lysyl-[protein] + 4 Fe(3+) + 2 hydrogen sulfide + 2 5'-deoxyadenosine + 2 L-methionine + 2 reduced [2Fe-2S]-[ferredoxin] [RHEA:16585]

Pathway: protein lipoylation via endogenous pathway (protein modification) in Rhodococcus spongiicola.
